Benzoate degradation - Sulfurifustis variabilis
KEGG pathway sva00362
Organism: Sulfurifustis variabilis (Prokaryotes > Bacteria > other Gammaproteobacteria > Sulfurifustis)
Projected from a reference pathway through KEGG orthologs, so not all of it need apply to this organism.
Class: Metabolism > Xenobiotics biodegradation and metabolism

[Reactions]
Cyclohexane-1-carboxylate => trans-4-Hydroxycyclohexanecarboxylate. Cyclohexane-1-carboxylate + 2 Reduced ferredoxin + Oxygen + 2 H+ <=> trans-4-Hydroxycyclohexanecarboxylate + 2 Oxidized ferredoxin + H2O (R13327, EC 1.14.15.40). Catalysed by 3-phenylpropionate/trans-cinnamate dioxygenase ferredoxin reductase component: SVA_3652.
Catechol => 2-Hydroxymuconate semialdehyde. Catechol + Oxygen <=> 2-Hydroxymuconate semialdehyde (R00816, EC 1.13.11.2). Catalysed by catechol 2,3-dioxygenase: SVA_1031.
2-Hydroxymuconate <=> gamma-Oxalocrotonate (R03966, EC 5.3.2.6). Catalysed by 4-oxalocrotonate tautomerase: SVA_1227.
3,4-Dihydroxybenzoate => 3-Carboxy-cis,cis-muconate. 3,4-Dihydroxybenzoate + Oxygen <=> 3-Carboxy-cis,cis-muconate (R01631, EC 1.13.11.3). Catalysed by protocatechuate 3,4-dioxygenase, beta subunit: SVA_0961.
2-Carboxy-2,5-dihydro-5-oxofuran-2-acetate <=> 2-Oxo-2,3-dihydrofuran-5-acetate. 2-Carboxy-2,5-dihydro-5-oxofuran-2-acetate <=> 2-Oxo-2,3-dihydrofuran-5-acetate + CO2 (R03470, EC 4.1.1.44). Catalysed by 4-carboxymuconolactone decarboxylase: SVA_0211.
3-Hydroxypimeloyl-CoA => 3-Oxopimeloyl-CoA. 3-Hydroxypimeloyl-CoA + NAD+ <=> 3-Oxopimeloyl-CoA + NADH + H+ (R05305, EC 1.1.1.35). Catalysed by 3-hydroxyacyl-CoA dehydrogenase / enoyl-CoA hydratase / 3-hydroxybutyryl-CoA epimerase: SVA_3856.
Crotonoyl-CoA => (S)-3-Hydroxybutanoyl-CoA. (S)-3-Hydroxybutanoyl-CoA <=> Crotonoyl-CoA + H2O (R03026, EC 4.2.1.17). Catalysed by 3-hydroxyacyl-CoA dehydrogenase / enoyl-CoA hydratase / 3-hydroxybutyryl-CoA epimerase: SVA_3856.
Acetoacetyl-CoA => Acetyl-CoA. 2 Acetyl-CoA <=> CoA + Acetoacetyl-CoA (R00238, EC 2.3.1.9). Catalysed by acetyl-CoA C-acetyltransferase: SVA_3857.
3-Sulfocatechol => 2-Hydroxymuconate. 3-Sulfocatechol + Oxygen + H2O <=> 2-Hydroxymuconate + Sulfite (R07795, EC 1.13.11.2). Catalysed by catechol 2,3-dioxygenase: SVA_1031.
